Organism: Candida dubliniensis CD36. Proteins placed by automatic annotation (unreviewed entries).

Sub-pathway: glutathione from L-cysteine and L-glutamate
Step 1 of 2: glutamate--cysteine ligase (EC 6.3.2.2). Genes: Cd36_07400 (B9W8G9)
  L-cysteine + L-glutamate + ATP = gamma-L-glutamyl-L-cysteine + ADP + phosphate + H(+) [RHEA:13285]
Step 2 of 2: glutathione synthase (EC 6.3.2.3). Genes: Cd36_33970 (B9WMM3)
  gamma-L-glutamyl-L-cysteine + glycine + ATP = glutathione + ADP + phosphate + H(+) [RHEA:13557]

Pathway: glutathione biosynthesis (sulfur metabolism) in Candida dubliniensis CD36.
